Organism: Ascidiaceihabitans donghaensis. Proteins placed by automatic annotation (unreviewed entries).

Other members. Genes: algX (ASD8599_01352, A0A2R8BC21), algJ (ASD8599_01351, A0A2R8BC47), ASD8599_01349 (A0A2R8BC56)

Pathway: alginate biosynthesis (glycan biosynthesis) in Ascidiaceihabitans donghaensis.
